Phosphatidylethanolamine biosynthesis in Hymenobacter qilianensis

Class: Phospholipid metabolism. Proteins placed by automatic annotation (unreviewed entries).

Sub-pathway: phosphatidylethanolamine from CDP-diacylglycerol
Step 2 of 2: phosphatidylserine decarboxylase (EC 4.1.1.65). Genes: psd (H9L05_07660, A0A7H0GYT2)
  a 1,2-diacyl-sn-glycero-3-phospho-L-serine + H(+) = a 1,2-diacyl-sn-glycero-3-phosphoethanolamine + CO2 [RHEA:20828]
